One subsystem of EMBL GEMs Arthrobacter enclensis NIO 1008, a genome-scale metabolic model of Arthrobacter enclensis NIO 1008: 5 reactions and 2 genes.
The model file names no subsystems; reactions are grouped by the subsystem or pathway that their identifiers have in BiGG, VMH, KEGG or MetaCyc, so a group may be only a fragment of its pathway.

1. 3-hydroxyacyl-CoA dehydratase (3-hydroxyisobutyryl-CoA) (mitochondria), EC 4.2.1.17
   H2O + 2-Methylprop-2-enoyl-CoA -> (S)-3-Hydroxyisobutyryl-CoA  (cytosol)

2. 2 Methylprop 2 enoyl CoA  2 Methylbut 2 enoyl CoA, EC 4.2.1.17
   H2O + Trans-2-Methylbut-2-enoyl-CoA <-> (S)-3-Hydroxy-2-methylbutyryl-CoA  (cytosol)
   Genes: WP_082642052.1

3. 3 hydroxyacyl CoA dehydrogenase  2 Methylacetoacetyl CoA, EC 1.1.1.35
   NAD+ + (S)-3-Hydroxy-2-methylbutyryl-CoA <-> H+ + NADH + 2-Methyl-3-acetoacetyl-CoA  (cytosol)

4. 2-Methylacetyl-CoA thiolase, EC 2.3.1.9
   CoA + 2-Methyl-3-acetoacetyl-CoA -> Acetyl-CoA + Propanoyl-CoA  (cytosol)
   Genes: WP_058269603.1

5. 2-oxoisovalerate dehydrogenase (acylating; 3-methyl-2-oxopentanoate), EC 1.2.1.25
   (S)-3-Methyl-2-oxopentanoate + CoA + NAD+ -> CO2 + NADH + 2-Methylbutanoyl-CoA  (cytosol)

Subsystem: Valine, leucine and isoleucine degradation